Gut microbiome atlas model msp_1078: D-Glutamine and D-glutamate metabolism
Organism: unclassified Clostridiales 6 (metagenomic species pangenome msp_1078)
3 reactions.
The model file names no subsystems; reactions are grouped by the subsystem or pathway that their identifiers have in BiGG, VMH, KEGG or MetaCyc, so a group may be only a fragment of its pathway.

1. L-Glutamate racemase, EC 5.1.1.3
   L-Glutamate ⇌ D-Glutamate  (cytosol)

2. UDP-N-acetylmuramoyl-L-alanine:D-glutamate ligase(ADP-forming), EC 6.3.2.9
   ATP + D-Glutamate + UDP-N-acetylmuramoyl-L-alanine → ADP + Phosphate + H+ + UDP-N-acetylmuramoyl-L-alanyl-D-glutamate  (cytosol)

3. UDP-N-acetylmuramate:L-alanine ligase (ADP-forming), EC 6.3.2.8
   ATP + L-Alanine + UDP-MurNAc → ADP + Phosphate + H+ + UDP-N-acetylmuramoyl-L-alanine  (cytosol)